L-arginine biosynthesis in Thermomonas aquatica

Class: Amino-acid biosynthesis. Proteins placed by automatic annotation (unreviewed entries).

Sub-pathway: N(2)-acetyl-L-ornithine from L-glutamate
Step 2 of 4: acetylglutamate kinase (EC 2.7.2.8). Genes: FHQ07_02580 (A0A5B7ZTC3)
  N-acetyl-L-glutamate + ATP = N-acetyl-L-glutamyl 5-phosphate + ADP [RHEA:14629]
Step 3 of 4: N-acetyl-gamma-glutamyl-phosphate reductase (EC 1.2.1.38). Genes: argC (FHQ07_02575, A0A5B7ZTX8)
  N-acetyl-L-glutamate 5-semialdehyde + phosphate + NADP(+) = N-acetyl-L-glutamyl 5-phosphate + NADPH + H(+) [RHEA:21588]
Step 4 of 4: acetylornithine transaminase (EC 2.6.1.11). Genes: argD (FHQ07_10860, A0A5B7ZVD1)
  N(2)-acetyl-L-ornithine + 2-oxoglutarate = N-acetyl-L-glutamate 5-semialdehyde + L-glutamate [RHEA:18049]

Sub-pathway: carbamoyl phosphate from bicarbonate
Step 1 of 1: carbamoyl-phosphate synthase (glutamine-hydrolyzing) (EC 6.3.5.5). Genes: carA (FHQ07_01000, A0A5B7ZNJ4)
  hydrogencarbonate + L-glutamine + 2 ATP + H2O = carbamoyl phosphate + L-glutamate + 2 ADP + phosphate + 2 H(+) [RHEA:18633]
  L-glutamine + H2O = L-glutamate + NH4(+) [RHEA:15889]
Step 1 of 1: carbamoyl-phosphate synthase (glutamine-hydrolyzing) (EC 6.3.5.5); carbamoyl-phosphate synthase (ammonia) (EC 6.3.4.16). Genes: carB (FHQ07_00995, A0A5B7ZMR9)
  hydrogencarbonate + L-glutamine + 2 ATP + H2O = carbamoyl phosphate + L-glutamate + 2 ADP + phosphate + 2 H(+) [RHEA:18633]
  hydrogencarbonate + NH4(+) + 2 ATP = carbamoyl phosphate + 2 ADP + phosphate + 2 H(+) [RHEA:18029]

Sub-pathway: L-arginine from L-ornithine and carbamoyl phosphate
Step 3 of 3: argininosuccinate lyase (EC 4.3.2.1). Genes: argH (FHQ07_02570, A0A5B7ZM90)
  2-(N(omega)-L-arginino)succinate = fumarate + L-arginine [RHEA:24020]

Not placed at a step:
Member: N-acetylornithine carbamoyltransferase (EC 2.1.3.9). Genes: argF' (FHQ07_02595, A0A5B7ZR87)
  N(2)-acetyl-L-ornithine + carbamoyl phosphate = N(2)-acetyl-L-citrulline + phosphate + H(+) [RHEA:18609]
Member. Genes: argE' (FHQ07_02585, A0A5B7ZX78)
  N(2)-acetyl-L-citrulline + H2O = L-citrulline + acetate [RHEA:61092]
Other members. Genes: FHQ07_02590 (A0A5B7ZMC9)
